Glutathione biosynthesis in Sphingomonas melonis TY

Class: Sulfur metabolism. Proteins placed by automatic annotation (unreviewed entries).

Sub-pathway: glutathione from L-cysteine and L-glutamate
Step 2 of 2: glutathione synthase (EC 6.3.2.3). Genes: gshB (AVM11_14970, A0A175Y5M9)
  gamma-L-glutamyl-L-cysteine + glycine + ATP = glutathione + ADP + phosphate + H(+) [RHEA:13557]
